N(7)-methylguanine-tRNA biosynthesis in Marinirhabdus gelatinilytica

Class: tRNA modification. Proteins placed by automatic annotation (unreviewed entries).

Member: tRNA (guanine(46)-N(7))-methyltransferase (EC 2.1.1.33). Genes: trmB (C8D94_101725, A0A370QKF2)
  guanosine(46) in tRNA + S-adenosyl-L-methionine = N(7)-methylguanosine(46) in tRNA + S-adenosyl-L-homocysteine [RHEA:42708]
